Toluene degradation - Maribacter litopenaei
KEGG pathway mlio00623
Organism: Maribacter litopenaei (Prokaryotes > Bacteria > Bacteroidota > Maribacter)
Derived from the reference map by orthology, which does not show that the pathway is active here.
Only part of this genome's gene assignments is listed here.
Class: Metabolism > Xenobiotics biodegradation and metabolism

Reactions:
  3-Chloro-2-methyldienelactone => 3-Chloro-2-methylmaleylacetate. 3-Chloro-2-methyldienelactone + H2O <=> 3-Chloro-2-methylmaleylacetate (R09220, EC 3.1.1.45). Catalysed by carboxymethylenebutenolidase: NYZ99_11880.
  2-Chloro-5-methyl-cis-dienelactone => 2-Chloro-5-methylmaleylacetate. 2-Chloro-5-methyl-cis-dienelactone + H2O <=> 2-Chloro-5-methylmaleylacetate (R09222, EC 3.1.1.45). Catalysed by carboxymethylenebutenolidase: NYZ99_11880.
